Organism: Triticum aestivum
Source: MapMan bin assignment (PLAZA 5.0)

Genes assigned to this bin (6):
LOC123045829, LOC123053717, LOC123127629, LOC123137392, LOC123144736, LOC123189590

MapMan bin: Protein modification > phosphorylation > CMGC protein kinase superfamily > CDK protein kinase families > protein kinase (CDKG)
Identifier: 18.4.3.1.7
Parent bin: Protein modification > phosphorylation > CMGC protein kinase superfamily > CDK protein kinase families
